A KEGG organism pathway
Organism: Candidatus Nitrososphaera gargensis (Prokaryotes > Archaea > Nitrososphaerota > Nitrososphaera)
Derived from the reference map by orthology, which does not show that the pathway is active here.

[Reaction sequence 1]
1) IMP => N6-(1,2-Dicarboxyethyl)-AMP. GTP + IMP + L-Aspartate <=> GDP + Orthophosphate + N6-(1,2-Dicarboxyethyl)-AMP (R01135, EC 6.3.4.4). Catalysed by adenylosuccinate synthase: purA (Ngar_c34310).
2) N6-(1,2-Dicarboxyethyl)-AMP => AMP. N6-(1,2-Dicarboxyethyl)-AMP <=> Fumarate + AMP (R01083, EC 4.3.2.2). Catalysed by adenylosuccinate lyase: purB (Ngar_c04510).
3) AMP <=> ADP. ATP + AMP <=> 2 ADP (R00127, EC 2.7.4.3). Catalysed by adenylate kinase: adkA (Ngar_c02030); adenylate kinase: Ngar_c32100.
4) ADP <=> ATP. ATP + NDP <=> ADP + Nucleoside triphosphate (R00331, EC 2.7.4.6). Catalysed by nucleoside-diphosphate kinase: Ngar_c28280.

[Reaction sequence 2 (genes listed for only part of it)]
1) 5-Phospho-alpha-D-ribose 1-diphosphate + L-Glutamine => 5-Phosphoribosylamine. 5-Phosphoribosylamine + Diphosphate + L-Glutamate <=> L-Glutamine + 5-Phospho-alpha-D-ribose 1-diphosphate + H2O (R01072, EC 2.4.2.14). Catalysed by amidophosphoribosyltransferase: Ngar_c14770, purF (Ngar_c15900).
2) 5-Phosphoribosylamine => 5'-Phosphoribosylglycinamide. ATP + 5-Phosphoribosylamine + Glycine <=> ADP + Orthophosphate + 5'-Phosphoribosylglycinamide (R04144, EC 6.3.4.13). Catalysed by phosphoribosylamine---glycine ligase: purD (Ngar_c22580).
3) 5'-Phosphoribosylglycinamide => 5'-Phosphoribosyl-N-formylglycinamide. 10-Formyltetrahydrofolate + 5'-Phosphoribosylglycinamide <=> Tetrahydrofolate + 5'-Phosphoribosyl-N-formylglycinamide (R04325, EC 2.1.2.2). Catalysed by phosphoribosylglycinamide formyltransferase 1: purN (Ngar_c04380).
4) 5'-Phosphoribosyl-N-formylglycinamide => 2-(Formamido)-N1-(5'-phosphoribosyl)acetamidine. ATP + 5'-Phosphoribosyl-N-formylglycinamide + L-Glutamine + H2O <=> ADP + Orthophosphate + 2-(Formamido)-N1-(5'-phosphoribosyl)acetamidine + L-Glutamate (R04463, EC 6.3.5.3). Catalysed by phosphoribosylformylglycinamidine synthase subunit PurS: purS (Ngar_c15820); phosphoribosylformylglycinamidine synthase subunit PurQ / glutaminase: purQ (Ngar_c15880); phosphoribosylformylglycinamidine synthase subunit PurL: purL (Ngar_c15890).
5) 2-(Formamido)-N1-(5'-phosphoribosyl)acetamidine => Aminoimidazole ribotide. ATP + 2-(Formamido)-N1-(5'-phosphoribosyl)acetamidine <=> ADP + Orthophosphate + Aminoimidazole ribotide (R04208, EC 6.3.3.1). Catalysed by phosphoribosylformylglycinamidine cyclo-ligase: purM (Ngar_c03730).
6) Aminoimidazole ribotide => 5-Carboxyamino-1-(5-phospho-D-ribosyl)imidazole. ATP + Aminoimidazole ribotide + HCO3- <=> ADP + Orthophosphate + 5-Carboxyamino-1-(5-phospho-D-ribosyl)imidazole (R07404, EC 6.3.4.18). Catalysed by 5-(carboxyamino)imidazole ribonucleotide synthase: purK (Ngar_c17220).
7) 5-Carboxyamino-1-(5-phospho-D-ribosyl)imidazole <=> 1-(5-Phospho-D-ribosyl)-5-amino-4-imidazolecarboxylate (R07405, EC 5.4.99.18). Catalysed by 5-(carboxyamino)imidazole ribonucleotide mutase: purE (Ngar_c17210).
8) 1-(5-Phospho-D-ribosyl)-5-amino-4-imidazolecarboxylate <=> 1-(5'-Phosphoribosyl)-5-amino-4-(N-succinocarboxamide)-imidazole. ATP + 1-(5-Phospho-D-ribosyl)-5-amino-4-imidazolecarboxylate + L-Aspartate <=> ADP + Orthophosphate + 1-(5'-Phosphoribosyl)-5-amino-4-(N-succinocarboxamide)-imidazole (R04591, EC 6.3.2.6). Catalysed by phosphoribosylaminoimidazole-succinocarboxamide synthase: purC (Ngar_c17230).
9) 1-(5'-Phosphoribosyl)-5-amino-4-(N-succinocarboxamide)-imidazole <=> 1-(5'-Phosphoribosyl)-5-amino-4-imidazolecarboxamide. 1-(5'-Phosphoribosyl)-5-amino-4-(N-succinocarboxamide)-imidazole <=> Fumarate + 1-(5'-Phosphoribosyl)-5-amino-4-imidazolecarboxamide (R04559, EC 4.3.2.2). Catalysed by adenylosuccinate lyase: purB.
10) 1-(5'-Phosphoribosyl)-5-amino-4-imidazolecarboxamide => 1-(5'-Phosphoribosyl)-5-formamido-4-imidazolecarboxamide. Formate + ATP + 1-(5'-Phosphoribosyl)-5-amino-4-imidazolecarboxamide <=> ADP + Orthophosphate + 1-(5'-Phosphoribosyl)-5-formamido-4-imidazolecarboxamide (R06975, EC 6.3.4.23). Catalysed by 5-formaminoimidazole-4-carboxamide-1-(beta)-D-ribofuranosyl 5'-monophosphate synthetase: purP1 (Ngar_c02760), purP2 (Ngar_c27450).
11) 1-(5'-Phosphoribosyl)-5-formamido-4-imidazolecarboxamide <=> IMP. Reaction R01127. No gene is listed for this step.

[Reaction sequence 3 (genes listed for only part of it)]
1) IMP => Xanthosine 5'-phosphate. IMP + NAD+ + H2O <=> Xanthosine 5'-phosphate + NADH + H+ (R01130, EC 1.1.1.205). Catalysed by IMP dehydrogenase: guaB (Ngar_c30890).
2) Xanthosine 5'-phosphate => GMP. ATP + Xanthosine 5'-phosphate + Ammonia <=> AMP + Diphosphate + GMP (R01230, EC 6.3.5.2). Catalysed by GMP synthase (glutamine-hydrolysing): guaA (Ngar_c31360). Alternatively: ATP + Xanthosine 5'-phosphate + L-Glutamine + H2O <=> AMP + Diphosphate + GMP + L-Glutamate (R01231, EC 6.3.5.2). Catalysed by GMP synthase (glutamine-hydrolysing): guaA.
3) GMP <=> GDP. Reaction R00332. No gene is listed for this step.
4) GDP <=> GTP. ATP + GDP <=> ADP + GTP (R00330, EC 2.7.4.6). Catalysed by nucleoside-diphosphate kinase: Ngar_c28280.

[Reaction sequence 4]
1) ADP => dADP. dADP + Thioredoxin disulfide + H2O <=> Thioredoxin + ADP (R02017, EC 1.17.4.1). Catalysed by ribonucleoside-diphosphate reductase alpha chain: nrdZ (Ngar_c00250).
2) dADP <=> dATP. ATP + dADP <=> ADP + dATP (R01137, EC 2.7.4.6). Catalysed by nucleoside-diphosphate kinase: Ngar_c28280.
3) New starting compound: GDP => dGDP. dGDP + Thioredoxin disulfide + H2O <=> GDP + Thioredoxin (R02019, EC 1.17.4.1). Catalysed by ribonucleoside-diphosphate reductase alpha chain: nrdZ.
4) dGDP <=> dGTP. ATP + dGDP <=> ADP + dGTP (R01857, EC 2.7.4.6). Catalysed by nucleoside-diphosphate kinase: Ngar_c28280.
5) New starting compound: CDP => dCDP. dCDP + Thioredoxin disulfide + H2O <=> Thioredoxin + CDP (R02024, EC 1.17.4.1). Catalysed by ribonucleoside-diphosphate reductase alpha chain: nrdZ.
6) dCDP => dCTP. ATP + dCDP <=> ADP + dCTP (R02326, EC 2.7.4.6). Catalysed by nucleoside-diphosphate kinase: Ngar_c28280.
7) New starting compound: UDP => dUDP. dUDP + Thioredoxin disulfide + H2O <=> Thioredoxin + UDP (R02018, EC 1.17.4.1). Catalysed by ribonucleoside-diphosphate reductase alpha chain: nrdZ.
8) dUDP => dUTP. ATP + dUDP <=> ADP + dUTP (R02331, EC 2.7.4.6). Catalysed by nucleoside-diphosphate kinase: Ngar_c28280.

[Further reactions]
  D-Ribose 5-phosphate => 5-Phospho-alpha-D-ribose 1-diphosphate. ATP + D-Ribose 5-phosphate <=> AMP + 5-Phospho-alpha-D-ribose 1-diphosphate (R01049, EC 2.7.6.1). Catalysed by ribose-phosphate pyrophosphokinase: prs (Ngar_c23310).
  1-(5'-Phosphoribosyl)-5-amino-4-imidazolecarboxamide <=> 5-Amino-4-imidazolecarboxyamide. 1-(5'-Phosphoribosyl)-5-amino-4-imidazolecarboxamide + Diphosphate <=> 5-Amino-4-imidazolecarboxyamide + 5-Phospho-alpha-D-ribose 1-diphosphate (R04378, EC 2.4.2.7). Catalysed by adenine phosphoribosyltransferase: apt (Ngar_c34410).
  dAMP <=> dADP. ATP + dAMP <=> ADP + dADP (R01547, EC 2.7.4.3). Catalysed by adenylate kinase: adkA; adenylate kinase: Ngar_c32100.
  AMP <=> Adenine. AMP + Diphosphate <=> Adenine + 5-Phospho-alpha-D-ribose 1-diphosphate (R00190, EC 2.4.2.7). Catalysed by adenine phosphoribosyltransferase: apt.
  Urea => HCO3- + Ammonia. Urea + 2 H2O <=> HCO3- + 2 Ammonia (R13420, EC 3.5.1.5). Catalysed by urease subunit alpha: ureC (Ngar_c06130); urease subunit beta: ureB (Ngar_c06120); urease subunit gamma: ureA (Ngar_c06110).
  P1,P4-Bis(5'-adenosyl)tetraphosphate => ATP. P1,P4-Bis(5'-adenosyl)tetraphosphate + H2O <=> ATP + AMP (R00184, EC 3.6.1.17). Catalysed by bis(5'-nucleosidyl)-tetraphosphatase: Ngar_c21350, Ngar_c34350.
  ATP => 3',5'-Cyclic AMP. ATP <=> 3',5'-Cyclic AMP + Diphosphate (R00089, EC 4.6.1.1). Catalysed by adenylate cyclase: Ngar_c00070, Ngar_c11880, Ngar_c23950.
  ATP => dATP. ATP + Formate <=> dATP + CO2 + H2O (R11634, EC 1.1.98.6). Catalysed by ribonucleoside-triphosphate reductase (formate): Ngar_c00240.
  dGTP => dGMP. dGTP + H2O <=> dGMP + Diphosphate (R01855, EC 3.6.1.-). Catalysed by XTP/dITP diphosphohydrolase: Ngar_c01480.
  N6-Succino-2-amino-2'-deoxyadenylate => dZMP. N6-Succino-2-amino-2'-deoxyadenylate <=> dZMP + Fumarate (R12851, EC 4.3.2.2). Catalysed by adenylosuccinate lyase: purB.
  dZDP => dZTP. dZDP + ATP <=> dZTP + ADP (R12853, EC 2.7.4.6). Catalysed by nucleoside-diphosphate kinase: Ngar_c28280.
  Guanosine 3',5'-bis(diphosphate) <=> GDP. Guanosine 3',5'-bis(diphosphate) + H2O <=> GDP + Diphosphate (R00336, EC 3.1.7.2). Catalysed by guanosine-3',5'-bis(diphosphate) 3'-pyrophosphohydrolase: Ngar_c35300.
  GTP => 3',5'-Cyclic GMP. GTP <=> 3',5'-Cyclic GMP + Diphosphate (R00434, EC 4.6.1.1). Catalysed by adenylate cyclase: Ngar_c00070, Ngar_c11880, Ngar_c23950.
  GTP => P1,P4-Bis(5'-guanosyl) tetraphosphate. P1,P4-Bis(5'-guanosyl) tetraphosphate + H2O <=> GTP + GMP (R01232, EC 3.6.1.17). Catalysed by bis(5'-nucleosidyl)-tetraphosphatase: Ngar_c21350, Ngar_c34350.
  GTP => dGTP. GTP + Formate <=> dGTP + CO2 + H2O (R11633, EC 1.1.98.6). Catalysed by ribonucleoside-triphosphate reductase (formate): Ngar_c00240.
  IDP <=> ITP. ATP + IDP <=> ADP + ITP (R00722, EC 2.7.4.6). Catalysed by nucleoside-diphosphate kinase: Ngar_c28280.
  ITP => IMP. ITP + H2O <=> IMP + Diphosphate (R00720, EC 3.6.1.66). Catalysed by XTP/dITP diphosphohydrolase: Ngar_c01480.
  ADP-ribose => D-Ribose 5-phosphate. ADP-ribose + H2O <=> AMP + D-Ribose 5-phosphate (R01054, EC 3.6.1.13, 3.6.1.-). Catalysed by ADP-ribose diphosphatase: nudF1 (Ngar_c04850), Ngar_c26450.
  alpha-D-Ribose 1-phosphate <=> D-Ribose 5-phosphate (R01057, EC 5.4.2.2). Catalysed by phosphomannomutase / phosphoglucomutase: glmM (Ngar_c28320).
  P1,P4-Bis(5'-xanthosyl) tetraphosphate => XTP. P1,P4-Bis(5'-xanthosyl) tetraphosphate + H2O <=> XTP + Xanthosine 5'-phosphate (R02805, EC 3.6.1.17). Catalysed by bis(5'-nucleosidyl)-tetraphosphatase: Ngar_c21350, Ngar_c34350.
  XTP => Xanthosine 5'-phosphate. XTP + H2O <=> Xanthosine 5'-phosphate + Diphosphate (R02720, EC 3.6.1.66). Catalysed by XTP/dITP diphosphohydrolase: Ngar_c01480.
  dIDP <=> dITP. ATP + dIDP <=> ADP + dITP (R03530, EC 2.7.4.6). Catalysed by nucleoside-diphosphate kinase: Ngar_c28280.
  dITP => 2'-Deoxyinosine 5'-phosphate. dITP + H2O <=> 2'-Deoxyinosine 5'-phosphate + Diphosphate (R03531, EC 3.6.1.66). Catalysed by XTP/dITP diphosphohydrolase: Ngar_c01480.
  Sulfate => Adenylyl sulfate. ATP + Sulfate <=> Diphosphate + Adenylyl sulfate (R00529, EC 2.7.7.4). Catalysed by sulfate adenylyltransferase: sat (Ngar_c10290).
  Adenylyl sulfate => 3'-Phosphoadenylyl sulfate. ATP + Adenylyl sulfate <=> ADP + 3'-Phosphoadenylyl sulfate (R00509, EC 2.7.1.25). Catalysed by adenylylsulfate kinase: Ngar_c08900, Ngar_c35700.

The pathway described above: Purine metabolism - Candidatus Nitrososphaera gargensis
KEGG pathway nga00230
Class: Metabolism > Nucleotide metabolism

[Modules complete in this genome]
  Adenine ribonucleotide biosynthesis, IMP => ADP,ATP (M00049)
  PRPP biosynthesis, ribose-5P => PRPP (M00005)
